UMP biosynthesis via de novo pathway in Phalacrocorax carbo

Class: Pyrimidine metabolism. Proteins placed by automatic annotation (unreviewed entries).

Sub-pathway: orotate from (S)-dihydroorotate (quinone route)
Step 1 of 1: dihydroorotate dehydrogenase (quinone) (EC 1.3.5.2). Genes: N336_06663 (A0A093R3S6)
  (S)-dihydroorotate + a quinone = orotate + a quinol [RHEA:30187]
